One subsystem of AGORA2 Corynebacterium provencense DSM 101074, a genome-scale metabolic model of Corynebacterium provencense DSM 101074, version 2.01: 12 reactions and 9 genes.

1. ATP:2-deoxy-5-hydroxymethylcytidine-5-diphosphate phosphotransferase
   2-Deoxy-5-hydroxymethylcytidine-5-diphosphate + ATP <-> 2-Deoxy-5-hydroxymethylcytidine-5-triphosphate + ADP  (cytosol)
   Genes: BN3906_RS04830

2. Beta-Ureidopropionase (D-3-Amino-Isobutanoate Forming)
   3-Ureidoisobutyrate + H2O + 2 H+ -> D-3-Amino-isobutanoate + CO2 + Ammonium  (cytosol)
   Genes: BN3906_RS08335

3. Cytosine Deaminase, EC 3.5.4.1
   cytosine + H2O + H+ -> Ammonium + uracil  (cytosol)
   Genes: BN3906_RS11340

4. dCTP aminohydrolase (dUMP-forming)
   dCTP + 2 H2O -> dUMP + Ammonium + Diphosphate  (cytosol)
   Genes: BN3906_RS07185

5. 5-Nucleotidase (dUMP), EC 3.1.3.5, 3.1.3.89
   dUMP + H2O -> Deoxyuridine + phosphate  (cytosol)
   Genes: BN3906_RS04205 or BN3906_RS01830

6. DUTP Diphosphatase, EC 3.6.1.-, 3.6.1.23, 3.6.1.9
   dUTP + H2O -> dUMP + H+ + Diphosphate  (cytosol)
   Genes: BN3906_RS00100 or BN3906_RS04420 or BN3906_RS03280

7. 5-Methylcytosine aminohydrolase, EC 3.5.4.1
   5-Methylcytosine + H2O + H+ -> Ammonium + Thymine  (cytosol)
   Genes: BN3906_RS11340

8. 5-Nucleotidase (UMP), EC 3.1.3.5
   H2O + UMP -> phosphate + Uridine  (cytosol)
   Genes: BN3906_RS01830 or BN3906_RS04205

9. 5-Nucleotidase (dCMP), EC 3.1.3.5, 3.1.3.89
   dCMP + H2O -> Deoxycytidine + phosphate  (cytosol)
   Genes: BN3906_RS04205 or BN3906_RS01830

10. 5-Nucleotidase (CMP), EC 3.1.3.5, 3.1.3.91
   CMP + H2O -> Cytidine + phosphate  (cytosol)
   Genes: BN3906_RS04205 or BN3906_RS01830

11. 5-Nucleotidase (dTMP), EC 3.1.3.35, 3.1.3.5, 3.1.3.89
   dTMP + H2O -> phosphate + Thymidine  (cytosol)
   Genes: BN3906_RS04205 or BN3906_RS01830

12. B-Ureidopropionase, EC 3.5.1.6
   N-carbamoyl-beta-alaninate + H2O + 2 H+ -> beta-alanine + CO2 + Ammonium  (cytosol)
   Genes: BN3906_RS08335

Genes: BN3906_RS04830, BN3906_RS08335, BN3906_RS11340, BN3906_RS07185, BN3906_RS00100, BN3906_RS04420, BN3906_RS03280, BN3906_RS04205, BN3906_RS01830

Subsystem: Pyrimidine catabolism